XMP biosynthesis via de novo pathway in Aspergillus niger CBS 513.88

Class: Purine metabolism. Proteins placed by automatic annotation (unreviewed entries).

Sub-pathway: XMP from IMP
Step 1 of 1: IMP dehydrogenase (EC 1.1.1.205). Genes: An07g08170 (A2QP46)
  IMP + NAD(+) + H2O = XMP + NADH + H(+) [RHEA:11708]
